Methylamine degradation in Pseudooceanicola lipolyticus

Class: One-carbon metabolism. Proteins placed by automatic annotation (unreviewed entries).

Other members. Genes: CVM52_02710 (A0A2M8J6D5)
